Bacillus sp. PAMC22265
======================

Carbohydrate-active enzymes of this genome, by CAZy family (locus or protein name [GenBank protein]).
Taxonomy ID: 2762326
Lineage: cellular organisms; Bacteria; Bacillati; Bacillota; Bacilli; Caryophanales; Bacillaceae; Bacillus; unclassified Bacillus (in: firmicutes)
Glycoside Hydrolases (GH) in 37 proteins; GlycosylTransferases (GT) in 36 proteins; Polysaccharide Lyases (PL) in 2 proteins; Carbohydrate Esterases (CE) in 11 proteins; Carbohydrate-Binding Modules (CBM) in 14 proteins

GH1
  H7F24_03960 [QNK45314.1]
  H7F24_04490 [QNK46305.1]
  H7F24_14315 [QNK43655.1]
  H7F24_04085 [QNK45338.1]
  H7F24_16215 [QNK44015.1]
  H7F24_04400 [QNK45400.1]
  H7F24_06245 [QNK45714.1]
GH3
  H7F24_05940 [QNK45658.1]
GH4
  H7F24_08445 [QNK46113.1]
  H7F24_03790 [QNK45280.1]
  H7F24_14360 [QNK43664.1]
  H7F24_08475 [QNK46119.1]
GH5
  H7F24_13470 [QNK43493.1]
GH9+CBM3
  H7F24_13455 [QNK43490.1]
GH10
  H7F24_13465 [QNK43492.1]
GH11
  H7F24_14755 [QNK43738.1]
GH13
  H7F24_08785 (TreC) [QNK46180.1]
GH16
  H7F24_07610 [QNK45962.1]
GH23
  H7F24_10615 [QNK42948.1]
  H7F24_14845 [QNK43754.1]
GH28
  H7F24_01390 [QNK44815.1]
GH30
  H7F24_14345 [QNK43661.1]
GH32
  H7F24_03565 [QNK45238.1]
GH33
  H7F24_01350 [QNK44807.1]
GH38
  H7F24_06275 (MngB) [QNK45720.1]
GH42
  H7F24_04320 [QNK45384.1]
GH43+CBM6
  H7F24_14350 [QNK43662.1]
GH43+CBM91
  H7F24_14775 [QNK43742.1]
GH48
  H7F24_13460 [QNK43491.1]
GH51
  H7F24_18185 [QNK44375.1]
GH53
  H7F24_04315 [QNK45383.1]
GH73
  H7F24_02550 [QNK45041.1]
  H7F24_11160 [QNK43054.1]
GH105
  H7F24_18945 [QNK44523.1]
GH126
  H7F24_07250 [QNK45900.1]
GH171
  H7F24_05935 [QNK45657.1]
GT1
  H7F24_01945 [QNK44923.1]
GT2
  H7F24_07265 [QNK45903.1]
  H7F24_02220 [QNK44976.1]
  H7F24_02635 [QNK45058.1]
  H7F24_02430 [QNK45018.1]
  H7F24_01845 [QNK44903.1]
  H7F24_09105 [QNK46242.1]
  H7F24_03530 [QNK45231.1]
  H7F24_03305 [QNK45187.1]
  H7F24_03485 [QNK45222.1]
  H7F24_08585 [QNK46141.1]
  H7F24_19105 [QNK44553.1]
  H7F24_15095 [QNK43802.1]
  H7F24_08530 [QNK46130.1]
  H7F24_01860 [QNK44906.1]
GT4
  H7F24_01865 [QNK44907.1]
  H7F24_01855 [QNK44905.1]
  H7F24_15515 (BshA) [QNK43880.1]
  H7F24_02455 [QNK45023.1]
  H7F24_02425 [QNK45017.1]
GT26
  H7F24_02540 [QNK45040.1]
GT28
  H7F24_12740 (MurG) [QNK43353.1]
  H7F24_15260 [QNK43832.1]
GT51
  H7F24_03255 [QNK45177.1]
  H7F24_00610 [QNK44668.1]
  H7F24_15450 [QNK43867.1]
  H7F24_09955 [QNK42822.1]
GT119
  H7F24_03600 [QNK45245.1]
  H7F24_12735 (SpovE) [QNK43352.1]
  H7F24_00170 (FtsW) [QNK44587.1]
  H7F24_12545 (FtsW) [QNK43318.1]
  H7F24_00165 (RodA) [QNK44586.1]
GT122
  H7F24_01850 [QNK44904.1]
GTnc
  H7F24_08525 [QNK46129.1]
  H7F24_08535 [QNK46131.1]
  H7F24_03455 [QNK45216.1]
PL1
  H7F24_03845 [QNK45291.1]
PL9
  H7F24_03775 [QNK45277.1]
CE4
  H7F24_17150 [QNK44190.1]
  H7F24_08880 (PdaA) [QNK46199.1]
  H7F24_17215 [QNK44200.1]
  H7F24_13530 [QNK43505.1]
  H7F24_05895 (PdaB) [QNK45654.1]
  H7F24_01910 [QNK44916.1]
CE7
  H7F24_06740 [QNK45805.1]
CE8
  H7F24_14660 [QNK43720.1]
CE9
  H7F24_02125 (NagA) [QNK44957.1]
CE12
  H7F24_09000 [QNK46221.1]
CE14
  H7F24_15520 (Bshb1) [QNK43881.1]
CBM50
  H7F24_15795 [QNK43935.1]
  H7F24_17775 (SafA) [QNK44301.1]
  H7F24_11460 [QNK43113.1]
  H7F24_17910 [QNK44326.1]
  H7F24_15830 [QNK43941.1]
  H7F24_12160 [QNK43246.1]
  H7F24_00305 [QNK44612.1]
CBM50+CBM50
  H7F24_14875 [QNK43760.1]
  H7F24_09655 [QNK42766.1]
CBM50+CBM50+CBM50+CBM50
  H7F24_14960 [QNK46385.1]
CBM50+CBM50+GH18
  H7F24_05060 [QNK45514.1]